Organism: Flavobacterium crassostreae. Proteins placed by automatic annotation (unreviewed entries).

Sub-pathway: 7,8-dihydroneopterin triphosphate from GTP
Step 1 of 1: GTP cyclohydrolase I (EC 3.5.4.16). Genes: folE (LPBF_02765, A0A1B9E7G3), folE (LPBF_02325, A0A1B9E8W7)
  GTP + H2O = 7,8-dihydroneopterin 3'-triphosphate + formate + H(+) [RHEA:17473]

Pathway: 7,8-dihydroneopterin triphosphate biosynthesis (cofactor biosynthesis) in Flavobacterium crassostreae.
